One subsystem of EMBL GEMs Pseudomonas marincola JCM 14761, a genome-scale metabolic model of Pseudomonas marincola JCM 14761: 32 reactions and 33 genes.
The model file names no subsystems; reactions are grouped by the subsystem or pathway that their identifiers have in BiGG, VMH, KEGG or MetaCyc, so a group may be only a fragment of its pathway.

1. Acetoacetate transport via proton symport
   Acetoacetate [extracellular space] + H+ [extracellular space] <-> Acetoacetate [cytosol] + H+ [cytosol]
   Genes: WP_090511889.1

2. Acetaldehyde reversible transport
   Acetaldehyde [extracellular space] <-> Acetaldehyde [cytosol]
   Genes: none (spontaneous)

3. Adenine transport in via proton symport
   Adenine [extracellular space] + H+ [extracellular space] -> Adenine [cytosol] + H+ [cytosol]
   Genes: WP_090514246.1

4. 2 oxoglutarate reversible transport via symport
   2-Oxoglutarate [extracellular space] + H+ [extracellular space] <-> 2-Oxoglutarate [cytosol] + H+ [cytosol]
   Genes: WP_069898139.1

5. L alanine reversible transport via proton symport
   L-Alanine [extracellular space] + H+ [extracellular space] <-> L-Alanine [cytosol] + H+ [cytosol]
   Genes: WP_069901069.1 or WP_090508892.1 or WP_090512394.1

6. Alanine-Sodium symporter
   L-Alanine [extracellular space] + Sodium [extracellular space] -> L-Alanine [cytosol] + Sodium [cytosol]
   Genes: WP_069901069.1

7. Butyrate transport via proton symport, reversible
   Butyrate (n-C4:0) [extracellular space] + H+ [extracellular space] <-> Butyrate (n-C4:0) [cytosol] + H+ [cytosol]
   Genes: WP_090511889.1

8. Benzoate transport (diffusion)
   Benzoate [extracellular space] <-> Benzoate [cytosol]
   Genes: none (spontaneous)

9. Lysine/Cadaverine antiporter
   1,5-Diaminopentane [cytosol] + H+ [extracellular space] + L-Lysine [extracellular space] -> H+ [cytosol] + L-Lysine [cytosol] + 1,5-Diaminopentane [extracellular space]

10. CO2 transporter via diffusion
   CO2 [extracellular space] <-> CO2 [cytosol]
   Genes: none (spontaneous)

11. D lactate transport via proton symport
   H+ [extracellular space] + D-Lactate [extracellular space] <-> H+ [cytosol] + D-Lactate [cytosol]
   Genes: WP_090513109.1

12. Glycine reversible transport via proton symport
   Glycine [extracellular space] + H+ [extracellular space] <-> Glycine [cytosol] + H+ [cytosol]
   Genes: WP_069901069.1 or WP_090508892.1

13. Guanine reversible transport via proton symport
   Guanine [extracellular space] + H+ [extracellular space] -> Guanine [cytosol] + H+ [cytosol]
   Genes: WP_090514246.1

14. H2O transport via diffusion
   H2O [extracellular space] <-> H2O [cytosol]
   Genes: none (spontaneous)

15. H2St
   Hydrogen sulfide [extracellular space] <-> Hydrogen sulfide [cytosol]
   Genes: none (spontaneous)

16. Potassium reversible transport  via proton symport
   H+ [extracellular space] + Potassium [extracellular space] -> H+ [cytosol] + Potassium [cytosol]
   Genes: WP_069901146.1 or WP_090508883.1 or WP_090509473.1 or WP_090510457.1 or (WP_069901146.1 and WP_090514220.1) or (WP_069901861.1 and WP_090510457.1)

17. Sodium proton antiporter  HNA is 11
   Sodium [cytosol] + H+ [extracellular space] -> H+ [cytosol] + Sodium [extracellular space]
   Genes: WP_069899281.1 or WP_069899283.1 or WP_069899286.1 or WP_090508712.1 or WP_090508713.1 or WP_090508714.1 or WP_090509362.1 or WP_090510237.1

18. Sodium proton antiporter (H:NA is 1.5)
   2 Sodium [cytosol] + 3 H+ [extracellular space] -> 3 H+ [cytosol] + 2 Sodium [extracellular space]
   Genes: WP_090512031.1

19. Ammonia reversible transport
   Ammonium [extracellular space] <-> Ammonium [cytosol]
   Genes: WP_069898495.1 or WP_090511571.1 (can also be spontaneous)

20. NO transport (diffusion)
   Nitric oxide [extracellular space] <-> Nitric oxide [cytosol]

21. O2 transport  diffusion
   O2 [extracellular space] <-> O2 [cytosol]
   Genes: none (spontaneous)

22. Phosphate reversible transport via symport
   H+ [extracellular space] + Phosphate [extracellular space] <-> H+ [cytosol] + Phosphate [cytosol]
   Genes: WP_090510094.1

23. Pantothenate sodium symporter
   Sodium [extracellular space] + (R)-Pantothenate [extracellular space] <-> Sodium [cytosol] + (R)-Pantothenate [cytosol]
   Genes: WP_090510502.1

24. Na+/Proline-L symporter
   Sodium [extracellular space] + L-Proline [extracellular space] -> Sodium [cytosol] + L-Proline [cytosol]
   Genes: WP_090513269.1

25. L-serine via sodium symport
   Sodium [extracellular space] + L-Serine [extracellular space] -> Sodium [cytosol] + L-Serine [cytosol]
   Genes: WP_090508592.1

26. SO4t4 2
   2 Sodium [extracellular space] + Sulfate [extracellular space] -> 2 Sodium [cytosol] + Sulfate [cytosol]
   Genes: WP_090510226.1

27. Spermidine transport out via proton antiport
   Spermidine [cytosol] + H+ [extracellular space] -> H+ [cytosol] + Spermidine [extracellular space]
   Genes: WP_090515059.1

28. Succinate transport via proton symport
   H+ [extracellular space] + Succinate [extracellular space] <-> H+ [cytosol] + Succinate [cytosol]
   Genes: WP_069898139.1 or WP_090512389.1

29. L-threonine  via sodium symport
   Sodium [extracellular space] + L-Threonine [extracellular space] -> Sodium [cytosol] + L-Threonine [cytosol]
   Genes: WP_090508592.1

30. Uracil transport via facilated diffusion
   Uracil [extracellular space] <-> Uracil [cytosol]
   Genes: WP_069902119.1

31. Urea transport via facilitate diffusion
   Urea [extracellular space] <-> Urea [cytosol]
   Genes: WP_090515252.1

32. Xanthosine transport in via proton symport
   H+ [extracellular space] + Xanthosine [extracellular space] <-> H+ [cytosol] + Xanthosine [cytosol]

Genes: WP_090511889.1, WP_090514246.1, WP_069898139.1, WP_069901069.1, WP_090508892.1, WP_090512394.1, WP_090513109.1, WP_069901146.1, WP_090508883.1, WP_090509473.1, WP_090510457.1, WP_090514220.1, WP_069901861.1, WP_069899281.1, WP_069899283.1, WP_069899286.1, WP_090508712.1, WP_090508713.1, WP_090508714.1, WP_090509362.1, WP_090510237.1, WP_090512031.1, WP_069898495.1, WP_090511571.1, WP_090510094.1, WP_090510502.1, WP_090513269.1, WP_090508592.1, WP_090510226.1, WP_090515059.1, WP_090512389.1, WP_069902119.1, WP_090515252.1

Subsystem: Transport, extracellular